A KEGG organism pathway
Organism: Roseobacter ponti (Prokaryotes > Bacteria > Alphaproteobacteria > Roseobacter)
Genes are placed on KEGG's reference pathway by orthology. The organism may not use every step.

[Reactions]
  3-Cresol => 2,3-Dihydroxytoluene. 3-Cresol + Oxygen + NADPH + H+ <=> 2,3-Dihydroxytoluene + NADP+ + H2O (R03566, EC 1.14.13.7). Catalysed by phenol 2-monooxygenase (NADPH): G3256_06045.
  3-Chloro-2-methyldienelactone => 3-Chloro-2-methylmaleylacetate. 3-Chloro-2-methyldienelactone + H2O <=> 3-Chloro-2-methylmaleylacetate (R09220, EC 3.1.1.45). Catalysed by carboxymethylenebutenolidase: G3256_01850.
  2-Chloro-5-methyl-cis-dienelactone => 2-Chloro-5-methylmaleylacetate. 2-Chloro-5-methyl-cis-dienelactone + H2O <=> 2-Chloro-5-methylmaleylacetate (R09222, EC 3.1.1.45). Catalysed by carboxymethylenebutenolidase: G3256_01850.

The pathway described above: Toluene degradation - Roseobacter ponti
KEGG pathway rpon00623
Class: Metabolism > Xenobiotics biodegradation and metabolism
